Acetyl-CoA biosynthesis in Lasiodiplodia theobromae

Class: Metabolic intermediate biosynthesis. Proteins placed by automatic annotation (unreviewed entries).

Sub-pathway: acetyl-CoA from acetate
Step 1 of 2: acetate kinase (EC 2.7.2.1). Genes: DBV05_g2624 (A0A5N5DLW6)
  acetate + ATP = acetyl phosphate + ADP [RHEA:11352]
